Coenzyme A biosynthesis in Syntrophaceticus schinkii

Class: Cofactor biosynthesis. Proteins placed by automatic annotation (unreviewed entries).

Sub-pathway: CoA from (R)-pantothenate
Step 1 of 5: pantothenate kinase (EC 2.7.1.33). Genes: coaX (SSCH_220014, A0A0B7MKA1)
  (R)-pantothenate + ATP = (R)-4'-phosphopantothenate + ADP + H(+) [RHEA:16373]
Step 3 of 5: phosphopantothenoylcysteine decarboxylase (EC 4.1.1.36); phosphopantothenate--cysteine ligase (CTP) (EC 6.3.2.5). Genes: dfp (SSCH_470032, A0A0B7MFL3)
  N-[(R)-4-phosphopantothenoyl]-L-cysteine + H(+) = (R)-4'-phosphopantetheine + CO2 [RHEA:16793]
  (R)-4'-phosphopantothenate + L-cysteine + CTP = N-[(R)-4-phosphopantothenoyl]-L-cysteine + CMP + diphosphate + H(+) [RHEA:19397]
Step 5 of 5: dephospho-CoA kinase (EC 2.7.1.24). Genes: coaE (SSCH_510001, A0A0B7MP68)
  3'-dephospho-CoA + ATP = ADP + CoA + H(+) [RHEA:18245]
